ASCC1: predicted functional interactions
Reactome functional interaction network. Organism: Homo sapiens.

- ASCC1 has a predicted functional interaction (classifier score) with PSPC1 (0.91), TRIP4 (0.95).